# Prupe.2G253700 targets

Organism: Prunus persica
Source: PlantRegMap
Method: promoter scan with the factor's binding motif, no further support

Genes with the motif in their promoter (414):
Prupe.3G302100, Prupe.1G321800, Prupe.1G225600, Prupe.6G316900, Prupe.2G033500, Prupe.7G264000, Prupe.4G254800, Prupe.2G211700, Prupe.3G147600, Prupe.8G035400, Prupe.4G100800, Prupe.2G194400, Prupe.6G048300, Prupe.1G463900, Prupe.1G182400, Prupe.1G023200, Prupe.6G033300, Prupe.8G092800, Prupe.3G175300, Prupe.1G586000, Prupe.2G210600, Prupe.1G522600, Prupe.5G192600, Prupe.5G208200, Prupe.3G152000,
Prupe.3G288800, Prupe.2G123500, Prupe.7G198800, Prupe.8G042600, Prupe.2G208300, Prupe.5G244000, Prupe.6G248400, Prupe.8G052700, Prupe.5G154300, Prupe.6G100100, Prupe.6G314000, Prupe.6G097700, Prupe.1G517300, Prupe.1G049500, Prupe.3G022000, Prupe.6G279300, Prupe.1G246000, Prupe.2G249500, Prupe.1G434200, Prupe.7G225200, Prupe.2G149300, Prupe.8G180400, Prupe.6G100600, Prupe.8G063400, Prupe.4G055800,
Prupe.2G323700, Prupe.4G158400, Prupe.7G196500, Prupe.2G242100, Prupe.3G121000, Prupe.1G457800, Prupe.8G188300, Prupe.1G443800, Prupe.1G114300, Prupe.4G153600, Prupe.1G453400, Prupe.8G248100, Prupe.7G252800, Prupe.6G099900, Prupe.1G289400, Prupe.3G168800, Prupe.3G054500, Prupe.2G002200, Prupe.1G538900, Prupe.8G206300, Prupe.2G016900, Prupe.5G029500, Prupe.1G272400, Prupe.8G041800, Prupe.7G127900,
Prupe.6G142500, Prupe.1G550200, Prupe.1G034700, Prupe.4G033600, Prupe.1G128400, Prupe.4G219700, Prupe.2G191500, Prupe.6G056700, Prupe.7G196600, Prupe.8G259800, Prupe.2G324800, Prupe.4G084700, Prupe.1G152200, Prupe.8G116400, Prupe.8G105600, Prupe.7G025000, Prupe.7G178700, Prupe.7G267500, Prupe.7G181400, Prupe.7G128400, Prupe.7G184900, Prupe.7G252700, Prupe.2G259700, Prupe.3G300900, Prupe.3G072100,
Prupe.5G226000, Prupe.2G321100, Prupe.3G148700, Prupe.3G061500, Prupe.1G091300, Prupe.4G282800, Prupe.1G372100, Prupe.1G136500, Prupe.6G219800, Prupe.3G290300, Prupe.1G007200, Prupe.3G281300, Prupe.6G319100, Prupe.6G007000, Prupe.7G193900, Prupe.1G093200, Prupe.4G000100, Prupe.4G162700, Prupe.1G569400, Prupe.7G207700, Prupe.2G249700, Prupe.8G062600, Prupe.5G009000, Prupe.3G146700, Prupe.6G312500,
Prupe.1G559700, Prupe.1G562700, Prupe.7G129800, Prupe.6G357100, Prupe.4G186100, Prupe.3G196200, Prupe.3G259500, Prupe.4G230200, Prupe.3G188400, Prupe.1G245700, Prupe.7G198900, Prupe.3G081500, Prupe.1G156800, Prupe.6G202900, Prupe.8G252100, Prupe.6G039000, Prupe.3G296000, Prupe.2G169700, Prupe.1G268100, Prupe.5G204900, Prupe.1G227500, Prupe.2G148300, Prupe.3G164900, Prupe.6G238500, Prupe.1G292400,
Prupe.3G045700, Prupe.1G325200, Prupe.2G270100, Prupe.6G068900, Prupe.8G249500, Prupe.6G046100, Prupe.3G059700, Prupe.2G054300, Prupe.1G514500, Prupe.6G094400, Prupe.1G127300, Prupe.1G182500, Prupe.3G301200, Prupe.1G094100, Prupe.3G026800, Prupe.8G066600, Prupe.7G249100, Prupe.1G274600, Prupe.1G127600, Prupe.6G274500, Prupe.6G319800, Prupe.8G056700, Prupe.6G017200, Prupe.5G121100, Prupe.6G134200,
Prupe.4G272300, Prupe.6G204100, Prupe.1G489000, Prupe.7G035200, Prupe.1G180300, Prupe.8G013000, Prupe.2G236700, Prupe.6G117300, Prupe.2G116400, Prupe.7G243200, Prupe.3G116300, Prupe.1G587700, Prupe.1G432800, Prupe.6G186000, Prupe.4G069700, Prupe.4G076200, Prupe.5G162300, Prupe.4G104100, Prupe.1G104300, Prupe.2G173300, Prupe.7G214500, Prupe.1G077400, Prupe.4G018600, Prupe.7G128200, Prupe.1G506700,
Prupe.1G244300, Prupe.7G006300, Prupe.6G123300, Prupe.1G028700, Prupe.1G313900, Prupe.1G189300, Prupe.6G301000, Prupe.5G153100, Prupe.2G236000, Prupe.1G308100, Prupe.1G190900, Prupe.1G513700, Prupe.1G377700, Prupe.2G265200, Prupe.6G179000, Prupe.8G188400, Prupe.6G147800, Prupe.3G212100, Prupe.1G128200, Prupe.2G162900, Prupe.1G378600, Prupe.3G233400, Prupe.4G100600, Prupe.7G133000, Prupe.7G197000,
Prupe.6G212200, Prupe.1G044500, Prupe.3G112800, Prupe.8G215600, Prupe.8G120800, Prupe.2G149200, Prupe.6G316000, Prupe.1G097900, Prupe.2G195800, Prupe.5G015100, Prupe.2G238800, Prupe.1G008200, Prupe.1G234700, Prupe.7G086100, Prupe.6G127900, Prupe.1G083700, Prupe.8G057700, Prupe.3G055700, Prupe.8G193700, Prupe.4G038600, Prupe.3G105300, Prupe.6G219700, Prupe.4G087500, Prupe.3G164100, Prupe.3G288400,
Prupe.1G440700, Prupe.5G029600, Prupe.8G090700, Prupe.3G067900, Prupe.6G326500, Prupe.2G240300, Prupe.5G138600, Prupe.2G114200, Prupe.8G069400, Prupe.8G236200, Prupe.1G223800, Prupe.1G576500, Prupe.1G127500, Prupe.3G294300, Prupe.1G310700, Prupe.5G181200, Prupe.5G092300, Prupe.7G181000, Prupe.5G069100, Prupe.2G204900, Prupe.5G069400, Prupe.5G082400, Prupe.2G133400, Prupe.4G209100, Prupe.4G231000,
Prupe.6G301400, Prupe.3G097600, Prupe.1G487100, Prupe.6G150200, Prupe.7G184800, Prupe.2G184800, Prupe.8G174700, Prupe.5G076800, Prupe.3G287200, Prupe.7G024700, Prupe.6G154900, Prupe.2G162800, Prupe.4G131900, Prupe.1G446100, Prupe.7G234000, Prupe.2G225600, Prupe.5G216600, Prupe.7G182400, Prupe.1G465200, Prupe.1G550300, Prupe.7G261300, Prupe.4G148700, Prupe.7G128300, Prupe.1G518000, Prupe.3G009000,
Prupe.3G151800, Prupe.2G015500, Prupe.1G193400, Prupe.2G081300, Prupe.3G034500, Prupe.2G121800, Prupe.7G157800, Prupe.1G525700, Prupe.7G252200, Prupe.6G026000, Prupe.8G012800, Prupe.2G177200, Prupe.3G164700, Prupe.2G011600, Prupe.7G256400, Prupe.7G160300, Prupe.2G017700, Prupe.4G212800, Prupe.5G204600, Prupe.4G230000, Prupe.6G235800, Prupe.6G275100, Prupe.6G033200, Prupe.2G123200, Prupe.1G268300,
Prupe.1G463800, Prupe.2G114300, Prupe.3G154700, Prupe.1G446600, Prupe.1G115700, Prupe.1G369300, Prupe.5G010400, Prupe.8G105500, Prupe.3G179900, Prupe.7G249900, Prupe.7G066500, Prupe.1G542900, Prupe.8G216900, Prupe.7G099200, Prupe.8G105400, Prupe.2G128200, Prupe.4G035000, Prupe.4G061200, Prupe.7G237000, Prupe.5G239400, Prupe.2G063800, Prupe.5G196600, Prupe.4G037300, Prupe.1G279100, Prupe.1G008600,
Prupe.7G099100, Prupe.1G273200, Prupe.6G166400, Prupe.4G005800, Prupe.8G181200, Prupe.8G073800, Prupe.2G183200, Prupe.5G006300, Prupe.5G198700, Prupe.6G093000, Prupe.2G001100, Prupe.6G193300, Prupe.8G155800, Prupe.1G217300, Prupe.6G258100, Prupe.5G168500, Prupe.6G170100, Prupe.7G202800, Prupe.7G040300, Prupe.4G257600, Prupe.3G074600, Prupe.3G039700, Prupe.3G066200, Prupe.1G522900, Prupe.5G163400,
Prupe.6G162000, Prupe.7G237400, Prupe.3G001700, Prupe.1G584900, Prupe.1G325300, Prupe.6G004900, Prupe.6G220500, Prupe.6G270300, Prupe.8G059000, Prupe.5G233500, Prupe.5G067700, Prupe.8G105300, Prupe.1G562800, Prupe.2G091100, Prupe.5G198400, Prupe.2G229700, Prupe.4G118900, Prupe.7G070900, Prupe.2G041800, Prupe.8G126200, Prupe.5G163800, Prupe.3G032500, Prupe.5G033800, Prupe.8G108800, Prupe.7G059800,
Prupe.7G148900, Prupe.7G159600, Prupe.6G069200, Prupe.1G442000, Prupe.1G252000, Prupe.7G103200, Prupe.2G071600, Prupe.5G203600, Prupe.8G210000, Prupe.7G207600, Prupe.1G556000, Prupe.1G234000, Prupe.1G127200, Prupe.3G033700
